Organism: Novosphingobium malaysiense. Proteins placed by automatic annotation (unreviewed entries).

Sub-pathway: FAD from FMN
Step 1 of 1: FAD synthase (EC 2.7.7.2); riboflavin kinase (EC 2.7.1.26). Genes: LK12_04955 (A0A0B1ZU74)
  FMN + ATP + H(+) = FAD + diphosphate [RHEA:17237]
  riboflavin + ATP = FMN + ADP + H(+) [RHEA:14357]

Pathway: FAD biosynthesis (cofactor biosynthesis) in Novosphingobium malaysiense.
